A KEGG organism pathway
Organism: Astyanax mexicanus (Mexican tetra) (Eukaryotes > Animals > Fishes > Characiformes)
Derived from the reference map by orthology, which does not show that the pathway is active here.

## Interactions and regulation (reference wiring, genes placed by orthology)
  Acetylcholine activates chrm1b group (chrm1b, chrm1a, chrm2b, chrm2a, chrm3b, chrm3a, chrm4a, chrm5a, chrm5b).
  L-Adrenaline/L-Noradrenaline activates adra1aa group (adra1aa, adra1ab, adra1ba, adra1d, adra2a, adra2b, adra2c, adra2db, adrb1, adrb2b, adrb2a, adrb3b, adrb3a, 103025929 [ADRA2C], 103042284 [ADRA2C]).
  Dopamine activates drd1a group (drd1a, drd1b, drd2b, drd2a, parietopsin, drd3, drd4-rs, drd4a, drd4b, drd5a, 103026670 [DRD5]).
  ghrl activates ghsrb/ghsra/103034504 [GHSR].
  pomca/pomcb activates mc2r group (mc2r, mc3r, mc4r, 103042955 [MC4R]).
  zmp:0000001088 group (zmp:0000001088, f2, plg, 103025184 [PRSS1_2_3], si:dkey-33m11.7, 103027426 [PRSS1_2_3], 103029195 [PRSS1_2_3], 103043210 [PRSS1_2_3], 103043509 [PRSS1_2_3], 103043986 [PRSS1_2_3], 103044944 [PRSS1_2_3], 107196909 [PRSS1_2_3], 107197367 [PRSS1_2_3], zgc:92590, 111193440 [PRSS1_2_3], 111193832 [PRSS1_2_3], 111193935 [PRSS1_2_3], 111193961 [PRSS1_2_3], 111194782 [PRSS1_2_3], 125782388 [PRSS1_2_3], si:dkey-33m11.8, si:ch211-212d10.1) activates f2r group (f2r, f2rl2, 103035934 [F2R], 111190283 [F2R], 103033717 [F2RL1], 103041191 [F2RL2], si:ch211-132p1.2).
  uts2b/uts2a activates uts2r3 group (uts2r3, uts2r5, uts2r4, uts2r1, 103043460 [UTS2R]).
  Anandamide/2-Arachidonoylglycerol activates cnr1/cnr2.
  2-Acetyl-1-alkyl-sn-glycero-3-phosphocholine activates ptafr.
  calca group (calca, adma, 103038640 [CALC], 103024164 [IAPP]) activates calcr group (calcr, calcrlb, calcrla, calcrl2).
  crha group (crha, crhb, ucn1, ucn3l, 103038162 [UCN2_3]) activates crhr1/crhr2/103036295 [CRHR1].
  Calcitonin activates calcr group.
  lypd6/lypd6b/103039745 [LYPD6] activates chrna1 group (chrna1, chrna2b, chrna2a, chrna3, chrna4b, chrna6, chrna11, chrna8, chrna7a, chrna9a, chrna10a, chrnb1, chrnb1l, chrnb5a, chrnb5b, chrnb2, chrnb3a, chrnb3b, chrnb4, chrnd, chrne, chrng, 103028684 [CHRNA1], 103033738 [CHRNA7], 103034989 [CHRNA9], 103033580 [CHRNA10]).
  N-Acetylaspartylglutamate activates grin1a group (grin1a, grin1b, grin2ab, grin2aa, grin2bb, grin2ba, grin2ca, grin2cb, grin2da, grin2db, grin3a, grin3bb, grin3ba).
  4-Aminobutanoate activates gabra4 group (gabra4, gabra6b, gabra1, gabra2a, gabra6a, gabra5, gabrb1, gabrb3, gabrb2a, gabrd, gabrg2, gabrg1, gabrr2b, gabrr3a, gabrr2a, gabrr1, gabrb4, 103031495 [GABRA], 103033058 [GABRA], 103038806 [GABRB], 103040847 [GABRG], 103022169 [GABRR], 103043566 [GABRR]).
  Acetylcholine activates chrna1 group.
  Serotonin activates htr1fb group (htr1fb, htr1d, htr1ab, htr1fa, htr1b, htr2ab, htr2aa, htr2cl1, htr2b, htr4, htr5ab, htr5aa, htr6, htr7c, htr7a, 103023646 [HTR1], 103031645 [HTR1], 103028444 [HTR2], 125798675 [HTR2], 103027537 [HTR4], si:dkey-247m21.3, 103021418 [HTR7]).
  Histamine activates hrh1/hrh2b/hrh2a.
  Tyramine/Tryptamine/Octopamine activates 111191808 [TAAR].
  nmu/nms activates nmur1a/nmur3/nmur1b.
  npffl/npvf activates npffr1l2 group (npffr1l2, npffr1l1, npffr1l3, npffr2a, 103043335 [NPFFR1], 103031865 [NPFFR2]).
  prlh2 activates prlhr2a/prlh2r/prlhr2b.
  pmch activates mchr1b group (mchr1b, mchr1a, mchr2b, mchr2a).
  gnrh2/gnrh3 activates gnrhr1/gnrhr4/103037789 [GNRHR].
  trh activates trhrb group (trhrb, trhr2, trhra, 103035526 [TRHR]).
  gip activates gipr.
  gcgb/gcga activates gcgrb/gcgra.
  gcgb/gcga activates 103027748 [GLP2R].
  ATP/UTP/ADP activates p2rx1 group (p2rx1, p2rx2, p2rx4a, p2rx8, p2rx5).
  L-Glutamate activates gria1b group (gria1b, gria1a, gria2a, gria2b, gria3b, gria3a, gria4b, gria4a, grik1b, grik1a, grik2, grik3, grik4, grik5, grid1a, grid1b, grid2, grin1a, grin1b, grin2ab, grin2aa, grin2bb, grin2ba, grin2ca, grin2cb, grin2da, grin2db, grin3a, grin3bb, grin3ba, 103044887 [GRIK2], 103033741 [GRIK5]).
  L-Aspartate activates gria1b group.
  L-Cysteate activates gria1b group.
  L-Homocysteic acid activates gria1b group.
  apela activates aplnra/aplnr2/aplnrb.
  agt activates agtr1a group (agtr1a, agtr1b, agtr2, 103038562 [AGTR2]).
  apln activates aplnra/aplnr2/aplnrb.
  npy activates npy1r group (npy1r, npy2rl, npy4r, gpr83, 103034162 [GPR83]).
  npb activates npbwr2b/103045636 [NPBWR2].
  fshb/cga activates fshr.
  lhb/cga activates lhcgr/103043730 [LHCGR].
  tshba/cga/125806743 [TSHB] activates tshr.
  gpha2/gphb5 activates tshr.
  Melatonin activates mtnr1c group (mtnr1c, mtnr1al, mtnr1aa, mtnr1ab, mtnr1bb, mtnr1ba).
  1-Acyl-sn-glycerol 3-phosphate activates lpar4 group (lpar4, lpar1, lpar2b, lpar2a, lpar3, 103047625 [LPAR1]).
  ghrh activates ghrhrl.
  pth1b/pth2 activates pth1r group (pth1r, pth3r, pth2rb, pth2ra).
  adcyap1a/adcyap1b activates adcyap1r1b/adcyap1r1a.
  Glycine activates glra1 group (glra1, glra2, glra3, glrbb, glrba).
  beta-Alanine activates glra1 group.
  Taurine activates glra1 group.
  N-Arachidonyldopamine activates trpv1.
  nmbb/nmba/103036566 [GRP] activates nmbr/grpr.
  kng1 activates bdkrb1 group (bdkrb1, 103031022 [BDKRB2], si:dkey-63b1.1, 103041814 [BDKRB2]).
  Bombesin activates nmbr/grpr.
  nts activates 103032512 [NTSR1].
  pomca group (pomca, pomcb, pnocb, penkb, penka, pdyn) activates oprd1b group (oprd1b, oprd1a, oprk1, oprm1, oprl1, 103039256 [OPRK1], 103045943 [OPRL1]).
  Morphine activates oprd1b group.
  Endomorphin-1/Endomorphin-2 activates oprd1b group.
  Prostaglandin E2 activates ptger1b group (ptger1b, ptger1c, ptger1a, ptger2b, ptger2a, ptger3, ptger4a, ptger4b, ptger4c).
  Sphingosine 1-phosphate/Sphinganine 1-phosphate activates s1pr1 group (s1pr1, s1pr2, s1pr4, s1pr5b, s1pr5a).
  Leukotriene B4 activates ltb4r2a/ltb4r2b.
  vip/vipb activates ghrhr2 group (ghrhr2, ghrhrb, vipr1a, vipr1b, ghrhra).
  N-Oleoyldopamine activates trpv1.
  Anandamide activates trpv1.
  Porphyrin activates tspo.
  Palmitoylethanolamide activates trpv1.
  c5 activates c5ar1/103034372 [C5AR1].
  ccka/cckb activates cckar/cckbra/cckbrb.
  avp/oxt activates oxtra/oxtrb.
  sst1.1 group (sst1.1, sst1.2, sst5, sst7, sst6) activates sstr1a group (sstr1a, sstr1b, sstr3a, sst3b, sstr5).
  hcrt activates hcrtr2.
  Prostaglandin F2alpha activates ptgfr.
  Prostaglandin I2 activates ptgir.
  Thromboxane A2 activates tbxa2r.
  rln3a/rln3b/insl5a activates rxfp1 group (rxfp1, rxfp3.3a1, rxfp3, rxfp3.3a2, rxfp3.3b, rxfp3.2a, rxfp3.2b).
  L-Glutamate/L-Aspartate/L-Cysteate activates grm1a group (grm1a, grm1b, grm2b, grm2a, grm3, grm4, grm5a, grm5b, grm6a, grm6b, grm7, grm8a, grm8b, 103043026 [GRM4]).
  gh1/smtlb activates ghra/ghrb.
  Cortisol activates nr3c1/103044415 [NR3C1].
  Triiodothyronine/Thyroxine activates thrab/thrb.
  edn3b/103038368 [EDN3] activates ednraa/ednrab.
  gall/gal activates 103039694 [GALR1]/103040849 [GALR2].
  spx activates 103039694 [GALR1]/103040849 [GALR2].
  tac1/111194736 [TAC1]/si:ch211-131k2.2 activates tacr1a/tacr1b.
  tac1/111194736 [TAC1] activates tacr2.
  tac3a activates tacr3a/tacr3l/103040187 [TACR3].
  Adenosine activates adora2ab group (adora2ab, adora2b, 103021694 [ADORA1], 103028963 [ADORA1], 103047448 [ADORA1], 111193393 [ADORA1], 111193685 [ADORA1], 111194551 [ADORA1], 125802244 [ADORA1], 111193217 [ADORA3]).
  ATP/UTP/ADP activates p2ry2 group (p2ry2, p2ry1, p2ry4, p2ry6, lpar6a, lpar5a, lpar6b, p2ry10, lpar4, gpr35b, p2ry8, p2ry11, p2ry13, 103041140 [P2RY1], si:dkey-78k11.9, 103041761 [P2RY4], si:dkey-3k24.8, 103046113 [LPAR6], 111193870 [LPAR6], 103034611 [P2RY8], 103044296 [P2RY13]).
  Leukotriene C4/Leukotriene D4/Leukotriene E4 activates cysltr3 group (cysltr3, cysltr1, cysltr2b, cysltr2a, 103026539 [CYSLTR1]).
  4-Aminobutanoate activates gabbr2 group (gabbr2, gabbr1b, gabbr1a, gpr156, 103025221 [GABBR]).
  lepa/lepb activates lepr.
  prl/prl2 activates prlra.
  Progesterone activates pgrmc1/pgrmc2.
  Progesterone activates paqr9.
  Progesterone activates pgrmc1/pgrmc2.

## Genes
  103025184: trypsin-3-like [K01312; EC 3.4.21.4]
  si:dkey-33m11.7 (103026411): trypsin-like [K01312; EC 3.4.21.4]
  103027426: trypsin-3-like [K01312; EC 3.4.21.4]
  103029195: trypsin-2-like [K01312; EC 3.4.21.4]
  103043210: trypsin-like [K01312; EC 3.4.21.4]
  103043509: trypsin-2-like [K01312; EC 3.4.21.4]
  103043986: trypsin-3-like [K01312; EC 3.4.21.4]
  zmp:0000001088 (103044589): trypsin-like [K01312; EC 3.4.21.4]
  103044944: trypsin-3-like [K01312; EC 3.4.21.4]
  107196909: trypsin-2-like [K01312; EC 3.4.21.4]
  107197367: trypsin-3-like [K01312; EC 3.4.21.4]
  zgc:92590 (111193439): trypsin-2-like [K01312; EC 3.4.21.4]
  111193440: trypsin-like [K01312; EC 3.4.21.4]
  111193832: trypsin-like [K01312; EC 3.4.21.4]
  111193935: trypsin-like [K01312; EC 3.4.21.4]
  111193961: snake venom serine protease gussurobin-like [K01312; EC 3.4.21.4]
  111194782: trypsin-2-like [K01312; EC 3.4.21.4]
  125782388: trypsin-like [K01312; EC 3.4.21.4]
  si:dkey-33m11.8 (125787566): trypsin-3 [K01312; EC 3.4.21.4]
  f2 (103039180): prothrombin [K01313; EC 3.4.21.5]
  plg (103036400): plasminogen isoform X1 [K01315; EC 3.4.21.7]
  si:ch211-212d10.1 (103040147): mast cell protease 8-like isoform X1 [K01319; EC 3.4.21.20]
  kng1 (103045176): kininogen-1 [K03898]
  103035934: proteinase-activated receptor 1-like [K03914]
  f2r (103045187): proteinase-activated receptor 1 [K03914]
  111190283: proteinase-activated receptor 1-like [K03914]
  bdkrb1 (103041516): B1 bradykinin receptor-like [K03915]
  103031022: B2 bradykinin receptor-like [K03916]
  si:dkey-63b1.1 (103041285): B2 bradykinin receptor-like [K03916]
  103041814: B2 bradykinin receptor-like [K03916]
  103045627: complement C3 isoform X1 [K03990]
  c5 (103042674): complement C5 [K03994]
  103034372: C5a anaphylatoxin chemotactic receptor 1 [K04010]
  c5ar1 (103047806): C5a anaphylatoxin chemotactic receptor 1 [K04010]
  chrm1b (103036635): muscarinic acetylcholine receptor M3-like [K04129]
  chrm1a (103037382): muscarinic acetylcholine receptor M1-like [K04129]
  chrm2b (103021745): muscarinic acetylcholine receptor M2-like [K04130]
  chrm2a (103039136): muscarinic acetylcholine receptor M2 [K04130]
  chrm3b (103022622): LOW QUALITY PROTEIN: muscarinic acetylcholine receptor M3 [K04131]
  chrm3a (103026792): LOW QUALITY PROTEIN: muscarinic acetylcholine receptor M3-like [K04131]
  chrm4a (103043196): muscarinic acetylcholine receptor M4 [K04132]
  chrm5a (103025843): muscarinic acetylcholine receptor M5 [K04133]
  chrm5b (103046753): muscarinic acetylcholine receptor M5-like [K04133]
  adra1aa (103024013): adrenergic receptor alpha-1A [K04135]
  adra1ab (103037444): adrenergic receptor alpha-1A [K04135]
  adra1ba (103033427): adrenergic receptor alpha-1B [K04136]
  adra1d (103027862): adrenergic receptor alpha-1D [K04137]
  adra2a (103035996): adrenergic receptor alpha-2A [K04138]
  adra2b (103037863): adrenergic receptor alpha-2B [K04139]
  103025929: adrenergic receptor alpha-2C [K04140]
  adra2c (103033245): adrenergic receptor alpha-2C [K04140]
  103042284: adrenergic receptor alpha-2C [K04140]
  adra2db (125782486): adrenergic receptor alpha-2C [K04140]
  adrb1 (103043371): beta-1 adrenergic receptor [K04141]
  adrb2b (103035250): adrenergic receptor beta-2 [K04142]
  adrb2a (103041180): adrenergic receptor beta-2 [K04142]
  adrb3b (103028061): adrenergic receptor beta-3 [K04143]
  adrb3a (103047240): adrenergic receptor beta-3 [K04143]
  drd1a (103022894): D(1) dopamine receptor [K04144]
  drd1b (103040634): dopamine receptor D1b [K04144]
  drd2b (103035621): dopamine receptor D2b isoform X1 [K04145]
  drd2a (103036974): dopamine receptor D2a [K04145]
  parietopsin (107197706): parietopsin isoform X1 [K04145]
  drd3 (103024755): dopamine receptor D3 [K04146]
  drd4-rs (103025686): dopamine receptor D4 [K04147]
  drd4a (103032612): dopamine receptor D4 [K04147]
  drd4b (103044336): dopamine receptor D4 [K04147]
  hrh1 (103046355): histamine receptor H1 [K04149]
  hrh2b (103030157): histamine receptor H2 [K04150]
  hrh2a (103036158): histamine receptor H2 [K04150]
  103023646: 5-hydroxytryptamine receptor 1 [K04153]
  htr1fb (103023679): 5-hydroxytryptamine receptor 1 [K04153]
  htr1d (103024628): 5-hydroxytryptamine receptor 1 [K04153]
  htr1ab (103027535): 5-hydroxytryptamine receptor 1 [K04153]
  103031645: 5-hydroxytryptamine receptor 1 [K04153]
  htr1fa (103033846): 5-hydroxytryptamine receptor 1 [K04153]
  htr1b (103039716): 5-hydroxytryptamine receptor 1 [K04153]
  103028444: 5-hydroxytryptamine receptor 2A [K04157]
  htr2ab (103031921): 5-hydroxytryptamine receptor 2A [K04157]
  htr2aa (103043760): 5-hydroxytryptamine receptor 2 [K04157]
  htr2cl1 (103044140): 5-hydroxytryptamine (serotonin) receptor 2C, G protein-coupled-like 1 [K04157]
  htr2b (111188243): 5-hydroxytryptamine receptor 2B [K04157]
  125798675: 5-hydroxytryptamine receptor 2A-like [K04157]
  htr4 (103021509): 5-hydroxytryptamine receptor 4 [K04160]
  103027537: 5-hydroxytryptamine receptor 4 [K04160]
  si:dkey-247m21.3 (125782413): 5-hydroxytryptamine receptor 4 [K04160]
  htr5ab (103024346): 5-hydroxytryptamine receptor 5 [K04161]
  htr5aa (103047601): 5-hydroxytryptamine receptor 5 [K04161]
  htr6 (103022140): 5-hydroxytryptamine receptor 6 [K04162]
  103021418: 5-hydroxytryptamine receptor 7 [K04163]
  htr7c (103024570): 5-hydroxytryptamine receptor 7 [K04163]
  htr7a (103024740): 5-hydroxytryptamine receptor 7 [K04163]
  agtr1a (103027188): type-1B angiotensin II receptor [K04166]
  agtr1b (103027843): type-1 angiotensin II receptor [K04166]
  agtr2 (103035052): angiotensin II receptor type 2 [K04167]
  103038562: angiotensin II receptor type 2 [K04167]
  nmbr (103031806): neuromedin B receptor [K04168]
  grpr (103030830): gastrin-releasing peptide receptor [K04169]
  aplnra (103025241): apelin receptor A [K04174]
  aplnr2 (103029160): apelin receptor 2 [K04174]
  aplnrb (103043514): apelin receptor B [K04174]
  cckar (103030759): cholecystokinin A receptor [K04194]
  cckbra (103032976): cholecystokinin A receptor [K04194]
  cckbrb (103038142): cholecystokinin A receptor [K04194]
  ednraa (103047095): endothelin receptor type A [K04197]
  ednrab (107197257): endothelin receptor type A [K04197]
  mc2r (103035428): melanocortin 2 receptor [K04200]
  mc3r (103045867): melanocortin 3 receptor [K04201]
  mc4r (103023838): melanocortin 4 receptor [K04202]
  103042955: melanocortin 4 receptor [K04202]
  npy1r (103024100): neuropeptide Y receptor type 1 [K04204]
  npy2rl (103047056): neuropeptide Y receptor type 2-like [K04205]
  npy4r (103029656): neuropeptide Y receptor type 4 [K04206]
  103034162: G protein-coupled receptor 83 [K04210]
  gpr83 (111196039): G protein-coupled receptor 83 [K04210]
  103032512: neurotensin receptor type 1-like [K04211]
  oprd1b (103044151): delta-type opioid receptor [K04213]
  oprd1a (103044668): delta-type opioid receptor [K04213]
  oprk1 (103032206): kappa-type opioid receptor [K04214]
  103039256: kappa-type opioid receptor [K04214]
  oprm1 (103040064): mu-type opioid receptor [K04215]
  oprl1 (103032760): nociceptin receptor [K04216]
  103045943: nociceptin receptor [K04216]
  sstr1a (103027510): somatostatin receptor 1 [K04217]
  sstr1b (103047747): somatostatin receptor 1 [K04217]
  sstr3a (103034757): somatostatin receptor 3 [K04219]
  sst3b (103042187): somatostatin receptor 3 [K04219]
  sstr5 (103047489): somatostatin receptor 5 [K04221]
  tacr1a (103038103): tachykinin receptor 1 [K04222]
  tacr1b (103042892): tachykinin receptor 1 [K04222]
  tacr2 (107197244): tachykinin receptor 2 [K04223]
  103040187: tachykinin receptor 3 [K04224]
  tacr3a (103046712): tachykinin receptor 3 [K04224]
  tacr3l (103047822): tachykinin receptor 3 [K04224]
  avpr1ab (103024566): arginine vasopressin receptor 1A [K04226]
  avpr1aa (103030785): arginine vasopressin receptor 1A [K04226]
  avpr2aa (103033689): arginine vasopressin receptor 2 [K04228]
  avpr2b.1 (103036026): arginine vasopressin receptor 2 [K04228]
  avpr2ab (103045451): arginine vasopressin receptor 2 [K04228]
  oxtra (103033855): oxytocin receptor [K04229]
  oxtrb (103040768): oxytocin receptor [K04229]
  103039694: galanin receptor type 1 [K04230]
  103040849: allatostatin-A receptor-like [K04231]
  103033717: proteinase-activated receptor 2-like isoform X1 [K04234]
  103041191: coagulation factor II (thrombin) receptor-like 2 [K04235]
  f2rl2 (103044877): coagulation factor II (thrombin) receptor-like 2 [K04235]
  si:ch211-132p1.2 (103033291): coagulation factor II (thrombin) receptor-like 3 [K04236]
  hcrtr2 (103037678): hypocretin (orexin) receptor 2 [K04239]
  npffr1l2 (103036969): neuropeptide FF receptor 1 [K04240]
  103043335: neuropeptide FF receptor 1 [K04240]
  npffr1l1 (103045381): neuropeptide FF receptor 1 [K04240]
  npffr1l3 (111195007): neuropeptide FF receptor 1 [K04240]
  uts2r3 (103023172): urotensin 2 receptor [K04241]
  uts2r5 (103026614): urotensin 2 receptor [K04241]
  uts2r4 (103032513): urotensin 2 receptor [K04241]
  uts2r1 (103036415): urotensin 2 receptor [K04241]
  103043460: urotensin 2 receptor [K04241]
  fshr (103026809): follicle stimulating hormone receptor [K04247]
  lhcgr (103026915): lutropin-choriogonadotropic hormone receptor [K04248]
  103043730: lutropin-choriogonadotropic hormone receptor [K04248]
  tshr (103024692): thyrotropin receptor [K04249]
  ptger1b (103030733): prostaglandin E receptor 1 [K04258]
  ptger1c (103045748): prostaglandin E receptor 1 [K04258]
  ptger1a (111193703): prostaglandin E receptor 1 [K04258]
  ptger2b (103029411): prostaglandin E2 receptor EP2 subtype-like [K04259]
  ptger2a (103035710): prostaglandin E2 receptor EP2 subtype-like [K04259]
  ptger3 (103033723): prostaglandin E receptor 3 [K04260]
  ptger4a (103025471): prostaglandin E2 receptor EP4 subtype-like [K04261]
  ptger4b (103030080): prostaglandin E2 receptor EP4 subtype [K04261]
  ptger4c (103033011): prostaglandin E2 receptor EP4 subtype-like [K04261]
  ptgfr (103028004): prostaglandin F receptor [K04262]
  ptgir (103024506): prostacyclin receptor [K04263]
  tbxa2r (103027695): thromboxane A2 receptor [K04264]
  103021694: adenosine receptor A1-like [K04265]
  103028963: adenosine receptor A1 [K04265]
  103047448: adenosine receptor A3-like [K04265]
  111193393: uncharacterized protein LOC111193393 [K04265]
  111193685: adenosine receptor A1-like [K04265]
  111194551: adenosine receptor A1-like isoform X1 [K04265]
  125802244: adenosine receptor A1-like [K04265]
  adora2ab (103047110): adenosine receptor A2a [K04266]
  adora2b (103021368): adenosine receptor A2b [K04267]
  111193217: adenosine receptor A3 [K04268]
  p2ry2 (107197486): P2Y purinoceptor 2 [K04269]
  p2ry1 (103036590): P2Y purinoceptor 1 [K04270]
  103041140: P2Y purinoceptor 1 [K04270]
  si:dkey-78k11.9 (103042344): P2Y purinoceptor 1 [K04270]
  p2ry4 (103034498): P2Y purinoceptor 4 [K04271]
  103041761: P2Y purinoceptor 4 [K04271]
  p2ry6 (103027870): P2Y purinoceptor 6 [K04272]
  lpar6a (103034847): lysophosphatidic acid receptor 6 [K04273]
  lpar5a (103036308): lysophosphatidic acid receptor 6 [K04273]
  si:dkey-3k24.8 (103044133): lysophosphatidic acid receptor 6 [K04273]
  103046113: lysophosphatidic acid receptor 6 [K04273]
  lpar6b (111193869): lysophosphatidic acid receptor 6 [K04273]
  111193870: lysophosphatidic acid receptor 6 [K04273]
  p2ry10 (103040325): P2Y purinoceptor 10 [K04274]
  lpar4 (103042068): LOW QUALITY PROTEIN: lysophosphatidic acid receptor 4 [K04275]
  gpr35b (103041729): C-X-C chemokine receptor type 8 [K04276]
  cnr1 (103021990): cannabinoid receptor 1 [K04277]
  cnr2 (103036987): cannabinoid receptor 2 [K04278]
  ptafr (103025021): platelet-activating factor receptor [K04279]
  gnrhr1 (103032628): gonadotropin-releasing hormone receptor [K04280]
  gnrhr4 (103034933): gonadotropin-releasing hormone receptor [K04280]
  103037789: gonadotropin-releasing hormone receptor [K04280]
  trhrb (103029490): thyrotropin-releasing hormone receptor [K04282]
  trhr2 (103031192): thyrotropin-releasing hormone receptor [K04282]
  103035526: thyrotropin-releasing hormone receptor [K04282]
  trhra (103040459): thyrotropin-releasing hormone receptor [K04282]
  ghsrb (103029199): growth hormone secretagogue receptor [K04284]
  103034504: growth hormone secretagogue receptor [K04284]
  ghsra (103043916): growth hormone secretagogue receptor [K04284]
  mtnr1c (103024280): melatonin receptor type 1A [K04285]
  mtnr1al (103028222): melatonin receptor type 1A [K04285]
  mtnr1aa (103031479): melatonin receptor type 1A [K04285]
  mtnr1ab (103035938): melatonin receptor type 1A [K04285]
  mtnr1bb (103030874): melatonin receptor type 1B [K04286]
  mtnr1ba (103038796): melatonin receptor type 1B [K04286]
  s1pr1 (103038116): sphingosine 1-phosphate receptor 1 [K04288]
  lpar1 (103045065): lysophosphatidic acid receptor 1 [K04289]
  103047625: lysophosphatidic acid receptor 1-B [K04289]
  lpar2b (103027992): lysophosphatidic acid receptor 1-A-like isoform X1 [K04291]
  lpar2a (103037183): lysophosphatidic acid receptor 2 [K04291]
  s1pr2 (103044709): sphingosine 1-phosphate receptor 2 [K04292]
  s1pr4 (103038022): sphingosine 1-phosphate receptor 4 [K04293]
  lpar3 (103032282): lysophosphatidic acid receptor 3 [K04294]
  s1pr5b (103046175): sphingosine 1-phosphate receptor 5 [K04295]
  s1pr5a (103046201): sphingosine 1-phosphate receptor 5 [K04295]
  ltb4r2a (103028152): leukotriene B4 receptor 2 [K04297]
  ltb4r2b (103028952): leukotriene B4 receptor 2 [K04297]
  rxfp1 (103032578): relaxin family peptide receptor 1 [K04306]
  prlhr2a (103021911): prolactin releasing hormone receptor [K04314]
  prlh2r (103044274): prolactin releasing hormone receptor [K04314]
  prlhr2b (103046295): prolactin releasing hormone receptor [K04314]
  mchr1b (103026382): melanin-concentrating hormone receptor 1 [K04320]
  mchr1a (103034517): melanin-concentrating hormone receptor 1 [K04320]
  cysltr3 (103023556): cysteinyl leukotriene receptor 1 [K04322]
  103026539: cysteinyl leukotriene receptor 1 [K04322]
  cysltr1 (103042588): cysteinyl leukotriene receptor 1 [K04322]
  cysltr2b (103035895): cysteinyl leukotriene receptor 2 [K04323]
  cysltr2a (103040330): cysteinyl leukotriene receptor 2 [K04323]
  calcr (103022821): calcitonin receptor [K04576]
  calcrlb (103032560): calcitonin receptor-like [K04577]
  calcrla (103034031): calcitonin receptor-like [K04577]
  calcrl2 (103042037): calcitonin receptor-like [K04577]
  crhr1 (103028117): corticotropin releasing hormone receptor 1 [K04578]
  103036295: corticotropin releasing hormone receptor 1 [K04578]
  crhr2 (107197140): corticotropin releasing hormone receptor 2 [K04579]
  gipr (103041611): gastric inhibitory polypeptide receptor [K04580]
  103027748: glucagon-like peptide 2 receptor [K04582]
  gcgrb (103037260): glucagon receptor [K04583]
  gcgra (103044520): glucagon receptor [K04583]
  ghrhrl (103027327): growth hormone releasing hormone receptor [K04584]
  pth1r (103038158): parathyroid hormone receptor 1 [K04585]
  pth3r (103044101): parathyroid hormone receptor 1 [K04585]
  pth2rb (103030918): parathyroid hormone receptor 2 [K04586]
  pth2ra (103034973): parathyroid hormone receptor 2 [K04586]
  adcyap1r1b (103033178): pituitary adenylate cyclase-activating polypeptide type I receptor [K04587]
  adcyap1r1a (111194485): pituitary adenylate cyclase-activating polypeptide type I receptor [K04587]
  103040190: secretin receptor [K04588]
  ghrhr2 (103021514): vasoactive intestinal peptide receptor 1 [K04589]
  ghrhrb (103030126): vasoactive intestinal peptide receptor 1 [K04589]
  vipr1a (103037115): vasoactive intestinal peptide receptor 1 [K04589]
  vipr1b (103046871): vasoactive intestinal peptide receptor 1 [K04589]
  ghrhra (111194486): vasoactive intestinal peptide receptor 1 [K04589]
  grm1a (103045488): metabotropic glutamate receptor 1 isoform X1 [K04603]
  grm1b (103047809): metabotropic glutamate receptor 1b isoform X1 [K04603]
  grm5a (103040533): glutamate receptor, metabotropic 5a [K04604]
  grm5b (103045948): metabotropic glutamate receptor 5b [K04604]
  grm2b (103030591): metabotropic glutamate receptor 2 [K04605]
  grm2a (103035135): metabotropic glutamate receptor 2 [K04605]
  grm3 (103035018): metabotropic glutamate receptor 3 [K04606]
  grm4 (103030897): metabotropic glutamate receptor 4 [K04607]
  103043026: metabotropic glutamate receptor 4 [K04607]
  grm6a (103043198): metabotropic glutamate receptor 6 [K04608]
  grm6b (111195348): metabotropic glutamate receptor 6 [K04608]
  grm7 (103031622): metabotropic glutamate receptor 7 [K04609]
  grm8a (103026501): metabotropic glutamate receptor 8 [K04610]
  grm8b (103033497): metabotropic glutamate receptor 8 [K04610]
  103025221: gamma-aminobutyric acid type B receptor [K04615]
  gabbr2 (103026663): gamma-aminobutyric acid type B receptor [K04615]
  gabbr1b (103033827): gamma-aminobutyric acid type B receptor [K04615]
  gabbr1a (103038203): gamma-aminobutyric acid type B receptor [K04615]
  gpr156 (103047725): gamma-aminobutyric acid type B receptor-like [K04617]
  103028684: nicotinic acetylcholine receptor alpha-1 [K04803]
  chrna1 (103042886): nicotinic acetylcholine receptor alpha-1 [K04803]
  chrna2b (103031133): nicotinic acetylcholine receptor alpha-2 [K04804]
  chrna2a (103037621): nicotinic acetylcholine receptor alpha-2 [K04804]
  chrna3 (103025148): nicotinic acetylcholine receptor alpha-3 [K04805]
  chrna4b (103025036): nicotinic acetylcholine receptor alpha-4 [K04806]
  chrna6 (103022127): nicotinic acetylcholine receptor alpha-6 [K04808]
  chrna11 (103026923): nicotinic acetylcholine receptor alpha-7 [K04809]
  chrna8 (103028013): nicotinic acetylcholine receptor alpha-7 [K04809]
  chrna7a (103030483): nicotinic acetylcholine receptor alpha-7 [K04809]
  103033738: nicotinic acetylcholine receptor alpha-7 [K04809]
  103034989: nicotinic acetylcholine receptor alpha-9 [K04810]
  chrna9a (103046276): nicotinic acetylcholine receptor alpha-9 [K04810]
  chrna10a (103022607): nicotinic acetylcholine receptor alpha-10 [K04811]
  103033580: nicotinic acetylcholine receptor alpha-10 [K04811]
  chrnb1 (103034589): nicotinic acetylcholine receptor beta-1 [K04812]
  chrnb1l (103034907): nicotinic acetylcholine receptor beta-1 [K04812]
  chrnb5a (103027465): nicotinic acetylcholine receptor beta-2 [K04813]
  chrnb5b (103031405): nicotinic acetylcholine receptor beta-2 [K04813]
  chrnb2 (103045386): nicotinic acetylcholine receptor beta-2 [K04813]
  chrnb3a (103031277): nicotinic acetylcholine receptor beta-3 [K04814]
  chrnb3b (103031723): nicotinic acetylcholine receptor beta-3 [K04814]
  chrnb4 (103025454): nicotinic acetylcholine receptor beta-4 [K04815]
  chrnd (103024459): nicotinic acetylcholine receptor delta [K04816]
  chrne (103030399): nicotinic acetylcholine receptor epsilon [K04817]
  chrng (103022027): nicotinic acetylcholine receptor gamma [K04818]
  111191808: trace amine-associated receptor 13c-like [K05051]
  nmur1a (103024787): neuromedin U receptor 1 [K05052]
  nmur3 (103035443): neuromedin U receptor 1 [K05052]
  nmur1b (103043415): neuromedin U receptor 1 [K05052]
  mchr2b (103023231): melanin-concentrating hormone receptor 2 [K05054]
  mchr2a (103035452): melanin-concentrating hormone receptor 2 [K05054]
  lepr (103042063): leptin receptor [K05062]
  ghra (103029077): growth hormone receptor [K05080]
  ghrb (103038295): growth hormone receptor [K05080]
  prlra (103047565): prolactin receptor [K05081]
  gabra4 (103023162): gamma-aminobutyric acid receptor subunit alpha [K05175]
  gabra6b (103026478): gamma-aminobutyric acid receptor subunit alpha [K05175]
  gabra1 (103026962): gamma-aminobutyric acid receptor subunit alpha [K05175]
  gabra2a (103030391): gamma-aminobutyric acid receptor subunit alpha [K05175]
  103031495: gamma-aminobutyric acid receptor subunit alpha [K05175]
  103033058: gamma-aminobutyric acid receptor subunit alpha [K05175]
  gabra6a (103039524): gamma-aminobutyric acid receptor subunit alpha [K05175]
  gabra5 (103042270): gamma-aminobutyric acid receptor subunit alpha [K05175]
  gabrb1 (103029538): gamma-aminobutyric acid receptor subunit beta [K05181]
  103038806: gamma-aminobutyric acid receptor subunit beta [K05181]
  gabrb3 (103041149): gamma-aminobutyric acid receptor subunit beta [K05181]
  gabrb2a (103045154): gamma-aminobutyric acid receptor subunit beta [K05181]
  gabrd (103043367): gamma-aminobutyric acid receptor subunit delta [K05184]
  gabrg2 (103027255): gamma-aminobutyric acid receptor subunit gamma [K05186]
  gabrg1 (103030074): gamma-aminobutyric acid receptor subunit gamma [K05186]
  103040847: gamma-aminobutyric acid receptor subunit gamma [K05186]
  103022169: gamma-aminobutyric acid receptor subunit rho [K05190]
  gabrr2b (103030377): gamma-aminobutyric acid receptor subunit rho [K05190]
  103043566: gamma-aminobutyric acid receptor subunit rho [K05190]
  gabrr3a (103044945): gamma-aminobutyric acid receptor subunit rho [K05190]
  gabrr2a (103047513): gamma-aminobutyric acid receptor subunit rho [K05190]
  gabrr1 (103047619): gamma-aminobutyric acid receptor subunit rho [K05190]
  gabrb4 (103032374): gamma-aminobutyric acid receptor subunit theta [K05192]
  glra1 (103026517): glycine receptor subunit alphaZ1 isoform X1 [K05193]
  glra2 (103042165): glycine receptor alpha-2 [K05194]
  glra3 (103025025): glycine receptor alpha-3 [K05195]
  glrbb (103040214): glycine receptor, beta b isoform X1 [K05196]
  glrba (103041735): glycine receptor, beta a isoform X1 [K05196]
  gria1b (103031063): glutamate receptor 1 [K05197]
  gria1a (103034619): glutamate receptor 1 [K05197]
  gria2a (103028119): glutamate receptor 2 [K05198]
  gria2b (103039282): glutamate receptor 2 [K05198]
  gria3b (103043723): glutamate receptor 3 [K05199]
  gria3a (103044872): glutamate receptor 3 [K05199]
  gria4b (103035012): glutamate receptor 4 [K05200]
  gria4a (103043812): glutamate receptor 4 [K05200]
  grik1b (103021580): glutamate receptor, ionotropic kainate 1 [K05201]
  grik1a (103038234): glutamate receptor, ionotropic kainate 1 [K05201]
  103044887: glutamate receptor, ionotropic kainate 2 [K05202]
  grik2 (103047375): glutamate receptor, ionotropic kainate 2 [K05202]
  grik3 (103031504): glutamate receptor, ionotropic kainate 3 [K05203]
  grik4 (103034742): glutamate receptor, ionotropic kainate 4 [K05204]
  grik5 (103024859): glutamate receptor, ionotropic kainate 5 [K05205]
  103033741: glutamate receptor, ionotropic kainate 5 [K05205]
  grid1a (103022873): glutamate receptor delta-1 subunit [K05206]
  grid1b (103045100): glutamate receptor delta-1 subunit [K05206]
  grid2 (103036082): glutamate receptor delta-2 subunit [K05207]
  grin1a (103022478): glutamate receptor ionotropic, NMDA 1 [K05208]
  grin1b (103024978): glutamate receptor ionotropic, NMDA 1 [K05208]
  grin2ab (103038109): glutamate receptor ionotropic, NMDA 2A [K05209]
  grin2aa (103042056): glutamate receptor ionotropic, NMDA 2A [K05209]
  grin2bb (103024987): glutamate receptor ionotropic, NMDA 2B [K05210]
  grin2ba (103041816): glutamate receptor ionotropic, NMDA 2B [K05210]
  grin2ca (103025257): glutamate receptor ionotropic, NMDA 2C [K05211]
  grin2cb (103046826): glutamate receptor ionotropic, NMDA 2C [K05211]
  grin2da (103040794): glutamate receptor ionotropic, NMDA 2D [K05212]
  grin2db (103043141): glutamate receptor ionotropic, NMDA 2D [K05212]
  grin3a (103022487): glutamate receptor ionotropic, NMDA 3A [K05213]
  grin3bb (103032833): glutamate receptor ionotropic, NMDA 3B [K05214]
  grin3ba (103043302): glutamate receptor ionotropic, NMDA 3B [K05214]
  p2rx1 (103022360): P2X purinoceptor 1 [K05215]
  p2rx2 (103041467): P2X purinoceptor 2 [K05216]
  p2rx4a (103024165): P2X purinoceptor 4 [K05218]
  p2rx8 (103033181): P2X purinoceptor 5 [K05219]
  p2rx5 (103034935): P2X purinoceptor 5 [K05219]
  trpv1 (103034287): transient receptor potential cation channel subfamily V member 1 [K05222]
  nmbb (103041304): neuromedin B [K05223]
  nmba (103041696): neuromedin B [K05223]
  103036566: gastrin-releasing peptide [K05224]
  apln (107197753): apelin [K05225]
  ccka (103035015): cholecystokinin [K05226]
  cckb (111193902): cholecystokinin [K05226]
  103038368: endothelin-3 [K05227]
  edn3b (103042214): endothelin-3 [K05227]
  pomca (103022135): proopiomelanocortin [K05228]
  pomcb (103035140): proopiomelanocortin [K05228]
  pmch (111193021): pro-melanin-concentrating hormone [K05229]
  npy (103027460): neuropeptide Y [K05232]
  nts (103027919): neurotensin [K05235]
  sst1.1 (103023622): somatostatin [K05237]
  sst1.2 (103023942): somatostatin [K05237]
  sst5 (103044717): somatostatin [K05237]
  sst7 (103022550): cortistatin [K05238]
  sst6 (103026305): cortistatin [K05238]
  tac1 (103022637): tachykinin 1 [K05239]
  111194736: tachykinin 1 [K05239]
  tac3a (103044130): tachykinin 3 [K05240]
  si:ch211-131k2.2 (111192390): tachykinin 4 [K05241]
  avp (103043649): oxytocin-neurophysin 1 [K05243]
  oxt (103044969): oxytocin-neurophysin 1 [K05243]
  gall (103038417): galanin [K05244]
  gal (103039570): galanin [K05244]
  hcrt (103045682): hypocretin (orexin) neuropeptide [K05246]
  npffl (103028335): neuropeptide FF-amide peptide [K05247]
  uts2b (103023081): urotensin 2 [K05248]
  uts2a (103037383): urotensin 2 [K05248]
  nmu (103043068): neuromedin U [K05249]
  fshb (103023472): follitropin subunit beta [K05250]
  tshba (103029304): thyrotropin subunit beta [K05251]
  125806743: thyrotropin subunit beta [K05251]
  gnrh2 (103022598): gonadotropin-releasing hormone [K05252]
  gnrh3 (103028708): gonadotropin-releasing hormone [K05252]
  trh (103038217): thyrotropin-releasing hormone [K05253]
  ghrl (103028059): ghrelin [K05254]
  crha (103031770): corticotropin-releasing hormone [K05256]
  crhb (103046053): corticotropin-releasing hormone [K05256]
  ucn3l (103022615): urocortin 2/3 [K05257]
  103038162: urocortin 2/3 [K05257]
  gip (125781157): gastric inhibitory polypeptide [K05258]
  gcgb (103030990): glucagon [K05259]
  gcga (103047075): glucagon [K05259]
  ghrh (103034597): growth hormone-releasing hormone [K05260]
  pth1b (103042101): parathyroid hormone [K05261]
  adcyap1a (103027710): pituitary adenylate cyclase-activating polypeptide [K05262]
  adcyap1b (103029537): pituitary adenylate cyclase-activating polypeptide [K05262]
  vip (103021727): vasoactive intestinal peptide [K05264]
  vipb (103025573): vasoactive intestinal peptide [K05264]
  npb (111194826): preproneuropeptide B [K05267]
  prlh2 (103043457): prolactin-releasing peptide [K05269]
  lepa (103043824): leptin [K05424]
  lepb (125798962): leptin [K05424]
  gh1 (103022738): growth hormone [K05438]
  smtlb (103037048): growth hormone [K05438]
  prl (103023606): prolactin [K05439]
  prl2 (103029290): prolactin [K05439]
  thrab (125781212): thyroid hormone receptor alpha [K05547]
  tspo (103032280): translocator protein [K05770]
  nr3c1 (103027052): glucocorticoid receptor [K05771]
  103044415: glucocorticoid receptor [K05771]
  103026670: dopamine receptor D5 [K05840]
  drd5a (103031787): dopamine receptor D5 [K05840]
  103024164: islet amyloid polypeptide [K08039]
  thrb (103026057): thyroid hormone receptor beta [K08362]
  kiss1ra (103023540): KISS1 receptor [K08374]
  103024304: KISS1 receptor [K08374]
  103031865: neuropeptide FF receptor 2 [K08375]
  npffr2a (103039748): neuropeptide FF receptor 2 [K08375]
  npbwr2b (103033309): neuropeptides B/W receptor 2 [K08377]
  103045636: neuropeptides B/W receptor 2 [K08377]
  103034611: P2Y purinoceptor 8 [K08386]
  p2ry8 (103044313): P2Y purinoceptor 8 [K08386]
  p2ry11 (103043902): P2Y purinoceptor 11 [K08387]
  p2ry13 (103021531): P2Y purinoceptor 13 [K08388]
  103044296: P2Y purinoceptor 13 [K08388]
  rxfp3.3a1 (103026610): relaxin family peptide receptor 3 [K08397]
  rxfp3 (103027552): relaxin family peptide receptor 3 [K08397]
  rxfp3.3a2 (103029832): relaxin family peptide receptor 3 [K08397]
  rxfp3.3b (103035861): relaxin family peptide receptor 3 [K08397]
  rxfp3.2a (103040483): relaxin family peptide receptor 3 [K08397]
  rxfp3.2b (125782317): relaxin family peptide receptor 3 [K08397]
  lhb (103044402): lutropin subunit beta [K08521]
  cga (103028076): glycoprotein hormones alpha chain [K08522]
  agt (103037865): angiotensinogen [K09821]
  calca (103035810): calcitonin [K12332]
  103038640: calcitonin [K12332]
  adma (103041385): adrenomedullin [K12333]
  pdyn (103047002): proenkephalin B (prodynorphin) [K15840]
  pgrmc1 (103038229): membrane-associated progesterone receptor component 1 [K17278]
  pgrmc2 (103044397): membrane-associated progesterone receptor component 2 [K17278]
  pnocb (103041347): proenkephalin A [K18832]
  penkb (103045262): proenkephalin A [K18832]
  penka (103046134): proenkephalin A [K18832]
  rln3a (103046502): relaxin 3 [K22000]
  rln3b (103046679): relaxin 3 [K22000]
  insl5a (103043616): insulin-like 5 [K22001]
  ucn1 (103033702): urocortin [K23142]
  pth2 (107197513): tuberoinfundibular peptide of 39 residues [K23143]
  apela (107196867): apelin receptor early endogenous ligand [K25355]
  103039745: Ly-6/uPAR domain-containing protein 6 [K25367]
  lypd6 (103042254): Ly-6/uPAR domain-containing protein 6 [K25367]
  lypd6b (125804955): Ly-6/uPAR domain-containing protein 6B [K25368]
  gpha2 (103031294): glycoprotein hormone alpha-2 [K25483]
  gphb5 (103042276): glycoprotein hormone beta-5 [K25484]
  nms (103040372): neuromedin S [K25690]
  npvf (103022438): pro-FMRFamide-related neuropeptide VF [K25692]
  spx (103033733): spexin [K25694]
  paqr9 (103033272): membrane progestin receptor epsilon [K26170]
  ogfrl1 (103033513): opioid growth factor receptor [K27951]
  ogfr (103041795): opioid growth factor receptor [K27951]
  111195343: opioid growth factor receptor [K27951]

This pathway is Neuroactive ligand-receptor interaction - Astyanax mexicanus (Mexican tetra).
KEGG pathway amex04080
Class: Environmental Information Processing > Signaling molecules and interaction
